A KEGG organism pathway
Organism: Paracoccus methylovorus (Prokaryotes > Bacteria > Alphaproteobacteria > Paracoccus)
Derived from the reference map by orthology, which does not show that the pathway is active here.

## Reactions
- 3-Oxo-OPC8-CoA => OPC6-CoA. OPC6-CoA + Acetyl-CoA <=> CoA + 3-Oxo-OPC8-CoA (R07891, EC 2.3.1.16). Catalysed by acetyl-CoA acyltransferase: JWJ88_19530.
- 3-Oxo-OPC6-CoA => OPC4-CoA. OPC4-CoA + Acetyl-CoA <=> CoA + 3-Oxo-OPC6-CoA (R07895, EC 2.3.1.16). Catalysed by acetyl-CoA acyltransferase: JWJ88_19530.
- 3-Oxo-OPC4-CoA => (+)-7-Isojasmonic acid CoA. (+)-7-Isojasmonic acid CoA + Acetyl-CoA <=> CoA + 3-Oxo-OPC4-CoA (R07899, EC 2.3.1.16). Catalysed by acetyl-CoA acyltransferase: JWJ88_19530.

The pathway described above: alpha-Linolenic acid metabolism - Paracoccus methylovorus
KEGG pathway pmeh00592
Class: Metabolism > Lipid metabolism
